Organism: Archaeoglobus veneficus SNP6. Proteins placed by automatic annotation (unreviewed entries).

Member: fructose-bisphosphatase (EC 3.1.3.11); fructose-bisphosphate aldolase (EC 4.1.2.13). Genes: fbp (Arcve_0905, F2KSE7)
  beta-D-fructose 1,6-bisphosphate + H2O = beta-D-fructose 6-phosphate + phosphate [RHEA:11064]
  beta-D-fructose 1,6-bisphosphate = D-glyceraldehyde 3-phosphate + dihydroxyacetone phosphate [RHEA:14729]
Member: pyruvate, water dikinase (EC 2.7.9.2). Genes: Arcve_1512 (F2KPB0)
  pyruvate + ATP + H2O = phosphoenolpyruvate + AMP + phosphate + 2 H(+) [RHEA:11364]
Member: triose-phosphate isomerase (EC 5.3.1.1). Genes: tpiA (Arcve_1410, F2KNT7)
  D-glyceraldehyde 3-phosphate = dihydroxyacetone phosphate [RHEA:18585]

Pathway: gluconeogenesis (carbohydrate biosynthesis) in Archaeoglobus veneficus SNP6.
